A KEGG organism pathway
Organism: Thalassotalea nanhaiensis (Prokaryotes > Bacteria > other Gammaproteobacteria > Thalassotalea)
Genes are placed on KEGG's reference pathway by orthology. The organism may not use every step.
Only part of this genome's gene assignments is listed here.

## Genes
rplA (RI845_02325): large subunit ribosomal protein L1 [K02863]
rplJ (RI845_02330): large subunit ribosomal protein L10 [K02864]
rplK (RI845_02320): large subunit ribosomal protein L11 [K02867]
rplN (RI845_02555): large subunit ribosomal protein L14 [K02874]
rplO (RI845_02600): large subunit ribosomal protein L15 [K02876]
rplP (RI845_02535): large subunit ribosomal protein L16 [K02878]
rplQ (RI845_02635): large subunit ribosomal protein L17 [K02879]
rplR (RI845_02585): large subunit ribosomal protein L18 [K02881]
rplB (RI845_02515): large subunit ribosomal protein L2 [K02886]
rplT (RI845_10460): large subunit ribosomal protein L20 [K02887]
rplU (RI845_03935): large subunit ribosomal protein L21 [K02888]
rplV (RI845_02525): large subunit ribosomal protein L22 [K02890]
rplW (RI845_02510): large subunit ribosomal protein L23 [K02892]
rplX (RI845_02560): large subunit ribosomal protein L24 [K02895]
RI845_06830: 50S ribosomal protein L25/general stress protein Ctc [K02897]
rpmA (RI845_03930): large subunit ribosomal protein L27 [K02899]
rpmB (RI845_02125): large subunit ribosomal protein L28 [K02902]
rpmC (RI845_02540): large subunit ribosomal protein L29 [K02904]
rplC (RI845_02500): large subunit ribosomal protein L3 [K02906]
rpmD (RI845_02595): large subunit ribosomal protein L30 [K02907]
rpmE (RI845_03450): large subunit ribosomal protein L31 [K02909]
rpmF (RI845_07750): large subunit ribosomal protein L32 [K02911]
rpmG (RI845_02120): large subunit ribosomal protein L33 [K02913]
rpmH (RI845_18790): large subunit ribosomal protein L34 [K02914]
rpmI (RI845_10465): large subunit ribosomal protein L35 [K02916]
rpmJ (RI845_02610): large subunit ribosomal protein L36 [K02919]
rplE (RI845_02565): large subunit ribosomal protein L5 [K02931]
rplL (RI845_02335): large subunit ribosomal protein L7/L12 [K02935]
rplI (RI845_16685): large subunit ribosomal protein L9 [K02939]
rpsA (RI845_07685): small subunit ribosomal protein S1 [K02945]
rpsK (RI845_02620): small subunit ribosomal protein S11 [K02948]
rpsL (RI845_02350): small subunit ribosomal protein S12 [K02950]
rpsM (RI845_02615): small subunit ribosomal protein S13 [K02952]
rpsN (RI845_02570): small subunit ribosomal protein S14 [K02954]
rpsO (RI845_07525): small subunit ribosomal protein S15 [K02956]
rpsP (RI845_04885): small subunit ribosomal protein S16 [K02959]
rpsQ (RI845_02545): small subunit ribosomal protein S17 [K02961]
rpsR (RI845_16690): small subunit ribosomal protein S18 [K02963]
rpsS (RI845_02520): small subunit ribosomal protein S19 [K02965]
rpsB (RI845_11975): small subunit ribosomal protein S2 [K02967]
rpsT (RI845_14075): small subunit ribosomal protein S20 [K02968]
rpsU (RI845_15560): small subunit ribosomal protein S21 [K02970]
rpsC (RI845_02530): small subunit ribosomal protein S3 [K02982]
rpsD (RI845_02625): small subunit ribosomal protein S4 [K02986]
rpsE (RI845_02590): small subunit ribosomal protein S5 [K02988]
rpsF (RI845_16700): small subunit ribosomal protein S6 [K02990]
rpsG (RI845_02355): small subunit ribosomal protein S7 [K02992]
rpsH (RI845_02575): small subunit ribosomal protein S8 [K02994]
rpsI (RI845_16395): small subunit ribosomal protein S9 [K02996]

Name of this pathway: Ribosome - Thalassotalea nanhaiensis
KEGG pathway tnn03010
Class: Genetic Information Processing > Translation
